DTDP-L-rhamnose biosynthesis in Shimia haliotis

Class: Carbohydrate biosynthesis. Proteins placed by automatic annotation (unreviewed entries).

Member: dTDP-4-dehydrorhamnose 3,5-epimerase (EC 5.1.3.13). Genes: SAMN04488036_10255 (A0A1I4C6Z6), SAMN04488036_104265 (A0A1I4EHW7)
  dTDP-4-dehydro-6-deoxy-alpha-D-glucose = dTDP-4-dehydro-beta-L-rhamnose [RHEA:16969]
Member: dTDP-4-dehydrorhamnose reductase (EC 1.1.1.133). Genes: SAMN04488036_10257 (A0A1I4C7F3), SAMN04488036_104268 (A0A1I4EJN5)
  dTDP-beta-L-rhamnose + NADP(+) = dTDP-4-dehydro-beta-L-rhamnose + NADPH + H(+) [RHEA:21796]
